gibberellin biosynthesis I (non C-3, non C-13 hydroxylation)

Organism: Cannabis sativa Purple Kush
Source: Csativa_pkCyc enzyme list, placed on PMN pathways by enzyme name (computationally predicted pathway/genome database)

Identifier: PWY-5070
Synonyms: gibberellin biosynthesis I (late C-3 hydroxylation); gibberellin biosynthesis I (late C-13 hydroxylation)
Pathway class: Gibberellin biosynthesis
Linked pathways: gibberellin A12 -> GA12 biosynthesis
Evidence in the reference record: experimental
References: PMID 5638147, 11986764, 15075394

Summary (from the reference record of this pathway):
General Information: At the time of this review, 136 fully characterized gibberellins (starting with GA1 [PMID 5638147]) have been identified in more than a hundred vascular plant species, seven bacteria and seven fungi [PMID 11986764]. Of these gibberellins only a few have biological activity. Many of the GAs identified early in the history of the discovery of these hormones are the ones which possess the highest biological activity. These include GA1, GA3, GA4, GA5, GA6 and GA7. GA1 is the most active GA for stem elongation in Zea mays and Pisum sativum, while GA4 is the most active GA in Cucurbitaceae and in Arabidopsis thaliana. GA3 (gibberellic acid), on the other hand, has been identified in more than 40 plants and is the major GA in the fungus Gibberella fujikuroi. GA3 is used commercially to promote seed germination, stem elongation and fruit growth. In Lolium, GA5 and GA6 have been shown to enhance flowering, whilst GA1 and GA4 enhanced stem elongation [PMID 12475622]. Gibberellins are diterpenes which, in higher plants, are synthesized in the plastids from glyceraldehyde-3-phosphate and pyruvate via the isopentenyl diphosphate (IPP). They all have either 19 or 20 carbon units grouped into either four or five ring systems (see C20 skeleton and C19 skeleton, respectively). The fifth ring is a lactone ring. GAs containing a tetracyclic ent-gibberellane structure (C20 skeleton) are called C20-GAs, whereas GAs containing a pentacyclic 20-nor-ent-gibberellane structure (C19 skeleton) are called C19-GAs. C20-GAs do not usually have biological activity but can be metabolized to active C19-GAs (note that not all C19-GAs are bioactive). Gibberellins are believed to be synthesized in young tissues of the shoot and also the developing seed. It is uncertain whether young root tissues also produce gibberellins. There is also some evidence that leaves may be the source of some biosynthesis. Active gibberellins show many physiological effects, each depending on the type of gibberellin present as well as the species of plant. Some of the physiological processes stimulated by gibberellins are: i) stimulation of stem elongation by stimulating cell division and elongation, ii) stimulation of bolting/flowering in response to long days, iii) interruption of seed dormancy in plants requiring stratification or light to induce germination, iv) stimulation of enzyme production (α-amylases) in germinating cereal grains for mobilization of seed reserves, v) induction of maleness in dioecious flowers (sex expression), vi) parthenocarpic (seedless) fruit development, and vii) delay of senescence in leaves and citrus fruits. Certain commercial chemicals which are used to stunt growth do so in part because they block the synthesis of gibberellins. Some of these chemicals are phosphon D, amo-1618, cycocel, ancymidol and paclobutrazol (more inhibitors of GA biosynthesis can be found in ). During active growth, the plant will maintain giberellin homeostasis by metabolizing most gibberellins by rapid hydroxylation to inactive conjugates. Active gibberellin A3 is degraded much slower which helps to explain the symptoms observed in the disease bakanae caused by the rice pathogen Gibberella fujikuroi. This pathogen produces large amounts of GA3 which it secretes. Inactive conjugates might be stored or translocated via the phloem and xylem before their release (activation) at the proper time and in the proper tissue. This Pathways: GA12, the first true gibberellin is synthesized in plastids (see GA12 biosynthesis). It is then further oxidized in the cytosol to a wide range of gibberellins. Depending on the sequence of hydroxylation at the 3β- and 13-positions, parallel pathways branch from GA12 to the C19-GAs, the number and prevalence of these branch pathways varying from species to species. The presence of the non 3, 13-hydroxylation branch pathway (also known as late 3, 13-hydroxylation), a pathway originating from GA12 and leading to the hydroxylated C19 GA4 has been demonstrated in many species including rice, wheat and Arabidopsis thaliana [PMID 15075394, 16160850, 2236013]. Enzymes: The reactions of this pathway are catalyzed by 2-oxoglutarate-dependent dioxygenases. The first enzyme, gibberellin 20-oxidase, catalyzes the removal of C-20, thereby forming the C19-skeleton in GA4. This enzyme performs the sequential oxidation of C-20 to the alcohol and aldehyde, followed by the removal of the C atom through formation of the 4, 10-lactone ring. The alcohol intermediate (GA15) must be in its open lactone form (free alcohol) to be catalyzed by the enzyme. It is however extracted from plants in its closed δ-lactone form (gibberellin A15 (closed lactone form)) which is no longer oxidized by GA20-oxidases. Although it is not certain whether this form occurs naturally in planta or is an artifact of the extraction procedure, it is interesting to note that spinach cell-free extracts contain an enzyme able to catalyze the conversion of the δ-lactone form to its free alcohol form. Additional oxidation reactions leading to the formation of growth-active GAs such as GA4 are performed by gibberellin 3-oxidases which, depending on the species, are varyingly regiospecific.

Steps:
1. gibberellin A12 + 2-oxoglutarate + dioxygen => gibberellin A15 (open lactone form) + succinate + CO2 (EC 1.14.11; RXN1F-162)
   enzyme: (gibberellin-12), 2-oxoglutarate:oxygen oxidoreductase, encoded by PK04034.1, PK04407.1, PK11463.1, PK18415.1
2. gibberellin A15 (open lactone form) + dioxygen + 2-oxoglutarate => gibberellin A24 + H2O + CO2 + succinate (EC 1.14.11; RXN1F-163)
   enzyme: (gibberellin-15), 2-oxoglutarate:oxygen oxidoreductase, encoded by PK04034.1, PK04407.1, PK11463.1, PK18415.1
3. gibberellin A24 + dioxygen + 2-oxoglutarate => H+ + gibberellin A9 + 2 CO2 + succinate (EC 1.14.11; RXN1F-164)
   enzyme: (gibberellin-24), 2-oxoglutarate:oxygen oxidoreductase, encoded by PK04034.1, PK25115.1, PK10422.1, PK04407.1, PK03756.1, PK11463.1, PK18415.1
4. gibberellin A9 + 2-oxoglutarate + dioxygen => gibberellin A4 + succinate + CO2 (EC 1.14.11; RXN1F-165)
   no enzyme is linked to this step in the database
5. gibberellin A24 + 2-oxoglutarate + dioxygen => H+ + gibberellin A25 + CO2 + succinate (EC 1.14.11; RXN1F-99)
   no enzyme is linked to this step in the database
   follows step 2
6. gibberellin A25 + 2-oxoglutarate + dioxygen => gibberellin A13 + succinate + CO2 (EC 1.14.11; RXN-6541)
   no enzyme is linked to this step in the database
7. gibberellin A24 + 2-oxoglutarate + dioxygen => gibberellin A36 + succinate + CO2 (EC 1.14.11; RXN-6523)
   no enzyme is linked to this step in the database
   follows step 2

Genes (7): PK04034.1, PK04407.1, PK11463.1, PK18415.1, PK25115.1, PK10422.1, PK03756.1
